Metabolic network rhea_MYCPN of Mycoplasma pneumoniae (strain ATCC 29342 / M129 / Subtype 1) (Mycoplasmoides pneumoniae): one group of reactions.

- glucose-6-phosphate isomerase: alpha-D-glucose 6-phosphate <=> beta-D-fructose 6-phosphate [generic compartment 1]. Genes: MP582
- ribose-5-phosphate isomerase: aldehydo-D-ribose 5-phosphate <=> D-ribulose 5-phosphate [generic compartment 1]. Genes: MP247
- triose-phosphate isomerase: D-glyceraldehyde 3-phosphate <=> dihydroxyacetone phosphate [generic compartment 1]. Genes: MP213

Group: Isomerases: intramolecular oxidoreductases (EC 5.3)
